AMP biosynthesis via de novo pathway in Urechidicola croceus

Class: Purine metabolism. Proteins placed by automatic annotation (unreviewed entries).

Sub-pathway: AMP from IMP
Step 1 of 2: adenylosuccinate synthase (EC 6.3.4.4). Genes: purA (LPB138_02980, A0A1D8P582)
  IMP + L-aspartate + GTP = N(6)-(1,2-dicarboxyethyl)-AMP + GDP + phosphate + 2 H(+) [RHEA:15753]
Step 2 of 2: adenylosuccinate lyase (EC 4.3.2.2). Genes: LPB138_04570 (A0A1D8P615)
  (2S)-2-[5-amino-1-(5-phospho-beta-D-ribosyl)imidazole-4-carboxamido]succinate = 5-amino-1-(5-phospho-beta-D-ribosyl)imidazole-4-carboxamide + fumarate [RHEA:23920]
  N(6)-(1,2-dicarboxyethyl)-AMP = fumarate + AMP [RHEA:16853]
